# Protein homeostasis > protein quality control > mitochondrial Hsp70 chaperone system > chaperone (mtHsc70)

Organism: Beta vulgaris
Source: MapMan bin assignment (PLAZA 5.0)

Genes assigned to this bin (1):
- EL10Ac9g22124

Identifier: 19.1.3.1
Parent bin: Protein homeostasis > protein quality control > mitochondrial Hsp70 chaperone system
